# Cell wall organisation > pectin > rhamnogalacturonan I > modification and degradation > alpha-L-arabinofuranosidase activities > bifunctional alpha-L-arabinofuranosidase and beta-D-xylosidase (ASD)

Organism: Petunia axillaris
Source: MapMan bin assignment (PLAZA 5.0)

Genes assigned to this bin (2):
- Peaxi162Scf00003g05317
- Peaxi162Scf00153g01324

Identifier: 21.3.2.2.4.1
Parent bin: Cell wall organisation > pectin > rhamnogalacturonan I > modification and degradation > alpha-L-arabinofuranosidase activities
